EMBL GEMs Rappaport israeli B08008: Membrane Lipid Metabolism
Organism: Rappaport israeli B08008
35 reactions and 8 genes.
The model file names no subsystems; reactions are grouped by the subsystem or pathway that their identifiers have in BiGG, VMH, KEGG or MetaCyc, so a group may be only a fragment of its pathway.

reaction | equation | compartment | EC | gene rule | PMID
ACOAD6f: Acyl-CoA dehydrogenase (tetradecanoyl-CoA) | FAD + Tetradecanoyl-CoA (n-C14:0CoA) <=> FADH2 + Trans-Tetradec-2-enoyl-CoA | cytosol | 1.3.99.3 | - | -
CTECOAI6: 3-cis-2-trans-enoyl-CoA isomerase | Tetradecenoyl-CoA (n-C14:1CoA) <=> Trans-Tetradec-2-enoyl-CoA | cytosol | 5.3.3.8 | WP_072281603.1 | -
ECOAH6: 3-hydroxyacyl-CoA dehydratase (3-hydroxytetradecanoyl-CoA) | (S)-3-Hydroxytetradecanoyl-CoA <=> H2O + Trans-Tetradec-2-enoyl-CoA | cytosol | 4.2.1.74 | WP_072281329.1 | -
CTECOAI7: 3-cis-2-trans-enoyl-CoA isomerase | Hexadecenoyl-CoA (n-C16:1CoA) <=> Trans-Hexadec-2-enoyl-CoA | cytosol | 5.3.3.8 | WP_072281603.1 | -
ECOAH7: 3-hydroxyacyl-CoA dehydratase (3-hydroxyhexadecanoyl-CoA) | (S)-3-Hydroxyhexadecanoyl-CoA <=> H2O + Trans-Hexadec-2-enoyl-CoA | cytosol | 4.2.1.74 | WP_072281329.1 | -
CTECOAI8: 3-cis-2-trans-enoyl-CoA isomerase | Octadecenoyl-CoA (n-C18:1CoA) <=> Trans-Octadec-2-enoyl-CoA | cytosol | 5.3.3.8 | WP_072281603.1 | -
ECOAH8: 3-hydroxyacyl-CoA dehydratase (3-hydroxyoctadecanoyl-CoA) | (S)-3-Hydroxyoctadecanoyl-CoA <=> H2O + Trans-Octadec-2-enoyl-CoA | cytosol | 4.2.1.134 | - | -
HACD8i: 3-hydroxyacyl-CoA dehydrogenase (3-oxooctadecanoyl-CoA) | (S)-3-Hydroxyoctadecanoyl-CoA + NAD+ => 3-Oxooctadecanoyl-CoA + H+ + NADH | cytosol | 1.1.1.35 | WP_072281603.1 | -
ACACT8r: Acetyl-CoA acyltransferase (hexadecanoyl-CoA), (r) | 3-Oxooctadecanoyl-CoA + CoA <=> Acetyl-CoA + Palmitoyl-CoA (n-C16:0CoA) | cytosol | - | - | -
ACCOAC: Acetyl-CoA carboxylase | Acetyl-CoA + ATP + Bicarbonate => ADP + H+ + Malonyl-CoA + Phosphate | cytosol | 6.4.1.2 | - | -
MCOATA: Malonyl-CoA-ACP transacylase | Acyl carrier protein + Malonyl-CoA <=> CoA + Malonyl-[acyl-carrier protein] | cytosol | 2.3.1.86 | WP_078055554.1 or (WP_072281317.1 and WP_078055554.1) | -
KAS14: Beta-ketoacyl-ACP synthase | Acetyl-ACP + H+ + Malonyl-[acyl-carrier protein] => Acyl carrier protein + Acetoacetyl-ACP + CO2 | cytosol | 2.3.1.86 | WP_072281316.1 | -
ACOATA: Acetyl-CoA ACP transacylase | Acyl carrier protein + Acetyl-CoA <=> Acetyl-ACP + CoA | cytosol | 2.3.1.86 | WP_072281316.1 or WP_072281319.1 or (WP_072281317.1 and WP_072281319.1) | -
KAS15: Beta-ketoacyl-ACP synthase (2) | Acetyl-CoA + H+ + Malonyl-[acyl-carrier protein] => Acetoacetyl-ACP + CO2 + CoA | cytosol | 2.3.1.180 | WP_072281316.1 or WP_072281319.1 | -
KAS16: 3-hydroxy-myristoyl-ACP synthesis | Dodecanoyl-ACP (n-C12:0ACP) + 2 H+ + Malonyl-[acyl-carrier protein] + NADPH => (R)-3-Hydroxytetradecanoyl-[acyl-carrier protein] + Acyl carrier protein + CO2 + NADP+ | cytosol | - | WP_072281316.1 and WP_072281318.1 | -
MACPD: Malonyl-ACP decarboxylase | H+ + Malonyl-[acyl-carrier protein] => Acetyl-ACP + CO2 | cytosol | 4.1.1.87 | WP_072281316.1 | -
CDAPPA_EC: CDP-Diacylglycerol pyrophostatase (Ecoli) | H2O + 0.02 CDPdiacylglycerol (E coli) => CMP + 2 H+ + 0.02 Phosphatidate (E.coli) | cytosol | - | - | -
DASYN_EC: CDP-Diacylglycerol synthetase (Ecoli) | CTP + H+ + 0.02 Phosphatidate (E.coli) <=> Diphosphate + 0.02 CDPdiacylglycerol (E coli) | cytosol | - | WP_072282047.1 | -
ECOAH1: 3-hydroxyacyl-CoA dehydratase (3-hydroxybutanoyl-CoA) | (S)-3-Hydroxybutanoyl-CoA <=> Crotonoyl-CoA + H2O | cytosol | 4.2.1.55 | WP_072281329.1 | -
ECOAH2: 3-hydroxyacyl-CoA dehydratase (3-hydroxyhexanoyl-CoA) | (S)-3-Hydroxyhexanoyl-CoA <=> H2O + Trans-Hex-2-enoyl-CoA | cytosol | 4.2.1.74 | WP_072281329.1 | -
ECOAH4: 3-hydroxyacyl-CoA dehydratase (3-hydroxydecanoyl-CoA) | (S)-3-Hydroxydecanoyl-CoA <=> Trans-Dec-2-enoyl-CoA + H2O | cytosol | 4.2.1.74 | WP_072281329.1 | -
HACD1: 3-hydroxyacyl-CoA dehydrogenase (acetoacetyl-CoA) | Acetoacetyl-CoA + H+ + NADH <=> (S)-3-Hydroxybutanoyl-CoA + NAD+ | cytosol | 1.1.1.35 | WP_072281329.1 | -
HACD1i: 3-hydroxyacyl-CoA dehydrogenase (acetoacetyl-CoA) | (S)-3-Hydroxybutanoyl-CoA + NAD+ => Acetoacetyl-CoA + H+ + NADH | cytosol | 1.1.1.35 | WP_072281603.1 | -
HACD2: 3-hydroxyacyl-CoA dehydrogenase (3-oxohexanoyl-CoA) | 3-Oxohexanoyl-CoA + H+ + NADH <=> (S)-3-Hydroxyhexanoyl-CoA + NAD+ | cytosol | 1.1.1.35 | WP_072281329.1 | -
HACD2i: 3-hydroxyacyl-CoA dehydrogenase (3-oxohexanoyl-CoA) | (S)-3-Hydroxyhexanoyl-CoA + NAD+ => 3-Oxohexanoyl-CoA + H+ + NADH | cytosol | 1.1.1.35 | WP_072281603.1 | -
HACD3: 3-hydroxyacyl-CoA dehydrogenase (3-oxooctanoyl-CoA) | 3-Oxooctanoyl-CoA + H+ + NADH <=> (S)-3-Hydroxyoctanoyl-CoA + NAD+ | cytosol | 1.1.1.35 | WP_072281329.1 | -
HACD3i: 3-hydroxyacyl-CoA dehydrogenase (3-oxooctanoyl-CoA) | (S)-3-Hydroxyoctanoyl-CoA + NAD+ => 3-Oxooctanoyl-CoA + H+ + NADH | cytosol | 1.1.1.35 | WP_072281603.1 | -
HACD4: 3-hydroxyacyl-CoA dehydrogenase (3-oxodecanoyl-CoA) | 3-Oxodecanoyl-CoA + H+ + NADH <=> (S)-3-Hydroxydecanoyl-CoA + NAD+ | cytosol | 1.1.1.35 | WP_072281329.1 | -
HACD4i: 3-hydroxyacyl-CoA dehydrogenase (3-oxodecanoyl-CoA) | (S)-3-Hydroxydecanoyl-CoA + NAD+ => 3-Oxodecanoyl-CoA + H+ + NADH | cytosol | 1.1.1.35 | WP_072281603.1 | -
HACD5: 3-hydroxyacyl-CoA dehydrogenase (3-oxododecanoyl-CoA) | 3-Oxododecanoyl-CoA + H+ + NADH <=> (S)-3-Hydroxydodecanoyl-CoA + NAD+ | cytosol | 1.1.1.35 | WP_072281329.1 | -
HACD5i: 3-hydroxyacyl-CoA dehydrogenase (3-oxododecanoyl-CoA) | (S)-3-Hydroxydodecanoyl-CoA + NAD+ => 3-Oxododecanoyl-CoA + H+ + NADH | cytosol | 1.1.1.35 | WP_072281603.1 | -
HACD6: 3-hydroxyacyl-CoA dehydrogenase (3-oxotetradecanoyl-CoA) | 3-Oxotetradecanoyl-CoA + H+ + NADH <=> (S)-3-Hydroxytetradecanoyl-CoA + NAD+ | cytosol | 1.1.1.35 | WP_072281329.1 | -
HACD6i: 3-hydroxyacyl-CoA dehydrogenase (3-oxotetradecanoyl-CoA) | (S)-3-Hydroxytetradecanoyl-CoA + NAD+ => 3-Oxotetradecanoyl-CoA + H+ + NADH | cytosol | 1.1.1.35 | WP_072281603.1 | -
HACD7: 3-hydroxyacyl-CoA dehydrogenase (3-oxohexadecanoyl-CoA) | 3-Oxohexadecanoyl-CoA + H+ + NADH <=> (S)-3-Hydroxyhexadecanoyl-CoA + NAD+ | cytosol | 1.1.1.35 | WP_072281329.1 | -
HACD7i: 3-hydroxyacyl-CoA dehydrogenase (3-oxohexadecanoyl-CoA) | (S)-3-Hydroxyhexadecanoyl-CoA + NAD+ => 3-Oxohexadecanoyl-CoA + H+ + NADH | cytosol | 1.1.1.35 | WP_072281603.1 | -

Genes: WP_072281316.1, WP_072281319.1, WP_072281317.1, WP_072281603.1, WP_072282047.1, WP_072281329.1, WP_072281318.1, WP_078055554.1